Organism: Paenibacillus etheri. Proteins placed by automatic annotation (unreviewed entries).

Sub-pathway: D-ribose 5-phosphate from D-ribulose 5-phosphate (non-oxidative stage)
Step 1 of 1: ribose-5-phosphate isomerase (EC 5.3.1.6). Genes: rpiA (UQ64_07820, A0A0W1B353)
  aldehydo-D-ribose 5-phosphate = D-ribulose 5-phosphate [RHEA:14657]

Sub-pathway: D-glyceraldehyde 3-phosphate and beta-D-fructose 6-phosphate from D-ribose 5-phosphate and D-xylulose 5-phosphate (non-oxidative stage)
Step 2 of 3: transaldolase (EC 2.2.1.2). Genes: tal (UQ64_07810, A0A0W1B365)
  D-sedoheptulose 7-phosphate + D-glyceraldehyde 3-phosphate = D-erythrose 4-phosphate + beta-D-fructose 6-phosphate [RHEA:17053]

Sub-pathway: D-ribulose 5-phosphate from D-glucose 6-phosphate (oxidative stage)
Step 1 of 3: glucose-6-phosphate dehydrogenase (NADP(+)) (EC 1.1.1.49); glucose-6-phosphate dehydrogenase [NAD(P)(+)] (EC 1.1.1.363). Genes: zwf (UQ64_25310, A0A0W1AUJ8), zwf (UQ64_12960, A0A0W1AYH3)
  D-glucose 6-phosphate + NADP(+) = 6-phospho-D-glucono-1,5-lactone + NADPH + H(+) [RHEA:15841]
Step 3 of 3: phosphogluconate dehydrogenase (NADP(+)-dependent, decarboxylating) (EC 1.1.1.44). Genes: UQ64_28825 (A0A0W1AS53), UQ64_07360 (A0A0W1B374)
  6-phospho-D-gluconate + NADP(+) = D-ribulose 5-phosphate + CO2 + NADPH [RHEA:10116]

Pathway: pentose phosphate pathway (carbohydrate degradation) in Paenibacillus etheri.
